Terpenoid backbone biosynthesis - Methanosarcina thermophila TM-1
KEGG pathway mthr00900
Organism: Methanosarcina thermophila TM-1 (Prokaryotes > Archaea > Methanobacteriota > Methanosarcina)
Projected from a reference pathway through KEGG orthologs, so not all of it need apply to this organism.
Class: Metabolism > Metabolism of terpenoids and polyketides

Terpenoids, also known as isoprenoids, are a large class of natural products consisting of isoprene (C5) units. There are two biosynthetic pathways, the mevalonate pathway and the non-mevalonate pathway or the MEP/DOXP pathway, for the terpenoid building blocks: isopentenyl diphosphate (IPP) and dimethylallyl diphosphate (DMAPP). The action of prenyltransferases then generates higher-order building blocks: geranyl diphosphate (GPP), farsenyl diphosphate (FPP), and geranylgeranyl diphosphate (GGPP), which are the precursors of monoterpenoids (C10), sesquiterpenoids (C15), and diterpenoids (C20), respectively. Condensation of these building blocks gives rise to the precursors of sterols (C30) and carotenoids (C40). The MEP/DOXP pathway is absent in higher animals and fungi, but in green plants the MEP/DOXP and mevalonate pathways co-exist in separate cellular compartments. The MEP/DOXP pathway, operating in the plastids, is responsible for the formation of essential oil monoterpenes and linalyl acetate, some sesquiterpenes, diterpenes, and carotenoids and phytol. The mevalonate pathway, operating in the cytosol, gives rise to triterpenes, sterols, and most sesquiterpenes.

## C5 isoprenoid biosynthesis, mevalonate pathway, archaea (module M00849, complete in this genome)
1) Acetyl-CoA <=> Acetoacetyl-CoA. 2 Acetyl-CoA <=> CoA + Acetoacetyl-CoA (R00238, EC 2.3.1.9). Catalysed by acetyl-CoA C-acetyltransferase: MSTHT_1490.
2) Acetoacetyl-CoA + Acetyl-CoA => (S)-3-Hydroxy-3-methylglutaryl-CoA. (S)-3-Hydroxy-3-methylglutaryl-CoA + CoA <=> Acetyl-CoA + H2O + Acetoacetyl-CoA (R01978, EC 2.3.3.10). Catalysed by hydroxymethylglutaryl-CoA synthase: MSTHT_1491.
3) (S)-3-Hydroxy-3-methylglutaryl-CoA => (R)-Mevalonate. (R)-Mevalonate + CoA + 2 NADP+ <=> (S)-3-Hydroxy-3-methylglutaryl-CoA + 2 NADPH + 2 H+ (R02082, EC 1.1.1.34). Catalysed by hydroxymethylglutaryl-CoA reductase (NADPH): MSTHT_2527.
4) (R)-Mevalonate => (R)-5-Phosphomevalonate. ATP + (R)-Mevalonate <=> ADP + (R)-5-Phosphomevalonate (R02245, EC 2.7.1.36). Catalysed by mevalonate kinase: MSTHT_2117.
5) (R)-5-Phosphomevalonate => trans-Anhydromevalonate 5-phosphate. (R)-5-Phosphomevalonate <=> trans-Anhydromevalonate 5-phosphate + H2O (R12894, EC 4.2.1.182). Catalysed by phosphomecalonate degydratase small subunit: MSTHT_2041; phosphomecalonate degydratase large subunit: MSTHT_2040.
6) trans-Anhydromevalonate 5-phosphate => Isopentenyl phosphate. trans-Anhydromevalonate 5-phosphate <=> Isopentenyl phosphate + CO2 (R12895, EC 4.1.1.126). Catalysed by flavin prenyltransferase: MSTHT_1407; anhydromevalonate phosphate decarboxylase: MSTHT_2039.
7) From the product of step 3: (R)-Mevalonate => (R)-Mevalonate 3-phosphate. Reaction R10779. No gene is listed for this step.
8) (R)-Mevalonate 3-phosphate => (R)-Mevalonate 3,5-bisphosphate. Reaction R10780. No gene is listed for this step.
9) (R)-Mevalonate 3,5-bisphosphate => Isopentenyl phosphate. Reaction R10781. No gene is listed for this step.
10) Isopentenyl phosphate => Isopentenyl diphosphate. ATP + Isopentenyl phosphate <=> ADP + Isopentenyl diphosphate (R10093, EC 2.7.4.26). Catalysed by isopentenyl phosphate kinase: MSTHT_2118.
11) Isopentenyl diphosphate <=> Dimethylallyl diphosphate (R01123, EC 5.3.3.2). Catalysed by isopentenyl-diphosphate Delta-isomerase: MSTHT_2119.

## C10-C20 isoprenoid biosynthesis, bacteria (module M00364, complete in this genome)
1) Dimethylallyl diphosphate + Isopentenyl diphosphate => Geranyl diphosphate. Dimethylallyl diphosphate + Isopentenyl diphosphate <=> Diphosphate + Geranyl diphosphate (R01658, EC 2.5.1.1). Catalysed by geranylgeranyl diphosphate synthase, type I: MSTHT_2121.
2) Geranyl diphosphate + Isopentenyl diphosphate => trans,trans-Farnesyl diphosphate. Geranyl diphosphate + Isopentenyl diphosphate <=> Diphosphate + trans,trans-Farnesyl diphosphate (R02003, EC 2.5.1.10). Catalysed by geranylgeranyl diphosphate synthase, type I: MSTHT_2121.
3) trans,trans-Farnesyl diphosphate + Isopentenyl diphosphate => Geranylgeranyl diphosphate. trans,trans-Farnesyl diphosphate + Isopentenyl diphosphate <=> Diphosphate + Geranylgeranyl diphosphate (R02061, EC 2.5.1.29). Catalysed by geranylgeranyl diphosphate synthase, type I: MSTHT_2121.

## Further reactions
* trans,trans-Farnesyl diphosphate => di-trans,poly-cis-Undecaprenyl diphosphate. trans,trans-Farnesyl diphosphate + 8 Isopentenyl diphosphate <=> di-trans,poly-cis-Undecaprenyl diphosphate + 8 Diphosphate (R06447, EC 2.5.1.31). Catalysed by undecaprenyl diphosphate synthase: MSTHT_1741.
* trans,trans-Farnesyl diphosphate => all-trans-Octaprenyl diphosphate. trans,trans-Farnesyl diphosphate + 5 Isopentenyl diphosphate <=> all-trans-Octaprenyl diphosphate + 5 Diphosphate (R09248, EC 2.5.1.90). Catalysed by octaprenyl-diphosphate synthase: MSTHT_2268.
* Geranylgeranyl diphosphate => tritrans,heptacis-Undecaprenyl diphosphate. Geranylgeranyl diphosphate + 7 Isopentenyl diphosphate <=> 7 Diphosphate + tritrans,heptacis-Undecaprenyl diphosphate (R09730, EC 2.5.1.89). Catalysed by tritrans,polycis-undecaprenyl-diphosphate synthase [geranylgeranyl-diphosphate specific]: MSTHT_2395.

## Compounds on the reference map, across all species
Pyruvate; Acetyl-CoA; D-Glyceraldehyde 3-phosphate; Isopentenyl diphosphate; Dimethylallyl diphosphate; Acetoacetyl-CoA; Geranyl diphosphate; Geranylgeranyl diphosphate; (S)-3-Hydroxy-3-methylglutaryl-CoA; (R)-Mevalonate; trans,trans-Farnesyl diphosphate; (R)-5-Phosphomevalonate; (2E,6E)-Farnesol; (R)-5-Diphosphomevalonate; all-trans-Hexaprenyl diphosphate; cis-1,4-Polyisoprene; 2-trans,6-trans-Farnesal; all-trans-Nonaprenyl diphosphate; all-trans-Octaprenyl diphosphate; all-trans-Heptaprenyl diphosphate; Protein C-terminal S-farnesyl-L-cysteine; di-trans,poly-cis-Undecaprenyl diphosphate; Protein C-terminal S-farnesyl-L-cysteine methyl ester; Phytyl diphosphate; ditrans,polycis-Polyprenyl diphosphate; Polyprenol; 2-C-Methyl-D-erythritol 4-phosphate; 4-(Cytidine 5'-diphospho)-2-C-methyl-D-erythritol; 2-Phospho-4-(cytidine 5'-diphospho)-2-C-methyl-D-erythritol; 1-Deoxy-D-xylulose 5-phosphate; 2-C-Methyl-D-erythritol 2,4-cyclodiphosphate; 1-Hydroxy-2-methyl-2-butenyl 4-diphosphate; Isoprene; 2-cis,6-trans-Farnesyl diphosphate; all-trans-Decaprenyl diphosphate; trans,octacis-Decaprenyl diphosphate; Farnesylcysteine; 2-cis,6-cis-Farnesyl diphosphate; tritrans,heptacis-Undecaprenyl diphosphate; trans,polycis-Polyprenyl diphosphate; S-Farnesyl protein; trans,trans-Farnesyl phosphate; Isopentenyl phosphate; (R)-Mevalonate 3-phosphate; (R)-Mevalonate 3,5-bisphosphate; trans-Anhydromevalonate 5-phosphate

## Modules complete in this genome
* C10-C20 isoprenoid biosynthesis, bacteria (M00364)
* C10-C20 isoprenoid biosynthesis, archaea (M00365)
* C5 isoprenoid biosynthesis, mevalonate pathway, archaea (M00849)

## Related pathways
* Glycolysis / Gluconeogenesis; Ubiquinone and other terpenoid-quinone biosynthesis; Cysteine and methionine metabolism
